Organism: Costertonia aggregata KCCM 42265, genome GCF_013402795.1 (Bacteroidota); 7 of 11 orthologous groups of one pathway present.

- Cdd, Cytidine deaminase (COG0295; EC 3.5.4.5): HYG79_RS11685 (WP_179242263.1, 161 aa)
- PyrR, Uracil phosphoribosyltransferase (COG2065; EC 2.4.2.9): HYG79_RS01950 (WP_179240495.1, 166 aa), HYG79_RS14260 (WP_179242741.1, 179 aa)
- Udk, Uridine kinase (COG0572; EC 2.7.1.48): HYG79_RS01510 (WP_179240413.1, 202 aa)
- NrdB, Ribonucleotide reductase beta subunit (COG0208; EC 1.17.4.1): HYG79_RS07215 (WP_179241438.1, 328 aa), HYG79_RS13370 (WP_179242573.1, 424 aa)
- NrdA, Ribonucleotide reductase alpha subunit (COG0209; EC 1.17.4.1): HYG79_RS07210 (WP_179241437.1, 829 aa), HYG79_RS13375 (WP_179242574.1, 599 aa)
- Tdk, Thymidine kinase (COG1435; EC 2.7.1.21): HYG79_RS08830 (WP_179241733.1, 214 aa)
- Udp, Uridine phosphorylase (COG2820; EC 2.4.2.3): HYG79_RS16930 (WP_179243244.1, 289 aa)
Not found in this genome: SsnA (COG0402), Upp (COG0035), DeoA (COG0213), URH1 (COG1957)

Pathway or system: Pyrimidine salvage.
